# RNA biosynthesis > organelle machinery > RNA polymerase activities > plastid-encoded RNA polymerase (PEP) complex > essential co-factor components > component PAP11/MURE

Organism: Brachypodium distachyon
Source: MapMan bin assignment (PLAZA 5.0)

Genes assigned to this bin (1):
- LOC100836786 (UDP-N-acetylmuramoyl-L-alanyl-D-glutamate--2,6-diaminopimelate ligase MurE homolog, chloroplastic)

Identifier: 15.6.1.2.2.11
Parent bin: RNA biosynthesis > organelle machinery > RNA polymerase activities > plastid-encoded RNA polymerase (PEP) complex > essential co-factor components
